Longevity regulating pathway - multiple species - Eremothecium gossypii
KEGG pathway ago04213
Organism: Eremothecium gossypii (Eukaryotes > Fungi > Ascomycetes > Saccharomycetes)
Genes are placed on KEGG's reference pathway by orthology. The organism may not use every step.
Class: Organismal Systems > Aging

Aging is a complex process of accumulation of molecular, cellular, and organ damage, leading to loss of function and increased vulnerability to disease and death. Despite the complexity of aging, recent work has shown that dietary restriction (DR) and genetic down-regulation of nutrient-sensing pathways, namely IIS (insulin/insulin-like growth factor signalling) and TOR (target-of- rapamycin) can substantially increase healthy life span of laboratory model organisms. These nutrient signaling pathways are conserved in various organisms. In worms, flies, and mammals, DR reduces signalling through IIS/TOR pathways, deactivating the PI3K/Akt/TOR intracellular signalling cascade and consequently activating the antiaging FOXO family transcription factor(s). In yeast, the effects of DR on life- span extension are associated with reduced activities of the TOR/Sch9 and Ras/PKA pathways and require the serine-threonine kinase Rim15 and transcription factors Gis1 and Msn2/4. These transcription factors (FOXO, DAF-16, Gis1, and Msn2/4) transactivate genes involved in resistance to oxidative stress, energy metabolism, DNA damage repair, glucose metabolism, autophagy and protection of proteins by chaperones.

[Interactions and regulation (reference wiring, genes placed by orthology)]
* Key: -> activation, -| inhibition, => induced expression, =| repressed expression, --- binding, -+- dissociation, ..> indirect effect, -/- lost interaction, ... state change.
* 3',5'-Cyclic AMP -> AGOS_AFL090W [PKA]/AGOS_AEL115C [PKA]
* AGOS_AFL015C [PRKAG] -| AGOS_AFR420W [MTOR]/AGOS_ADR331C [RAPTOR]
* AGOS_AEL089C [GPR1] -> AGOS_ADL262W [KRAS]
* AGOS_AEL089C [GPR1] -> AGOS_ADL389W [SCH9] (indirect effect)
* AGOS_ADL262W [KRAS] -> AGOS_AAL162C [adenylate cyclase]
* AGOS_AAL162C [adenylate cyclase] -> 3',5'-Cyclic AMP
* AGOS_AFL090W [PKA]/AGOS_AEL115C [PKA] -| AGOS_ABR089C [MSN2_4]; AGOS_ACR218W [RIM15]
* AGOS_ACR218W [RIM15] -> AGOS_ABR089C [MSN2_4]
* AGOS_ABR089C [MSN2_4] => AGOS_ACR153C [SOD2]/AGOS_AGL317C [SOD2]/AGOS_ADR160W [SOD2]; AGOS_AGL256W [katE]; AGOS_AGL036C [clpB]/AGOS_AEL223C [clpB]
* AGOS_ADL389W [SCH9] -| AGOS_ACR218W [RIM15]
* AGOS_AFR420W [MTOR] -> AGOS_ADL389W [SCH9] (phosphorylation)
* AGOS_AFR466C [PNC1] -> AGOS_AEL013C [SIR2] group (AGOS_AEL013C [SIR2], AGOS_AGL018C [SIR2], AGOS_AGL118W [SIR2], AGOS_AEL229W [SIR2]) (indirect effect)

[Genes]
* AGOS_ADL262W: ADL262Wp [K07827]
* AGOS_AFL090W: AFL090Wp [K04345; EC 2.7.11.11]
* AGOS_AEL115C: AEL115Cp [K04345; EC 2.7.11.11]
* AGOS_ACR153C: ACR153Cp [K04564; EC 1.15.1.1]
* AGOS_AGL317C: mitochondrial 37S ribosomal protein RSM26 [K04564; EC 1.15.1.1]
* AGOS_ADR160W: ADR160Wp [K04564; EC 1.15.1.1]
* AGOS_AGL256W: AGL256Wp [K03781; EC 1.11.1.6]
* AGOS_ACR131C: ACR131Cp [K08339]
* AGOS_AFL015C: AFL015Cp [K07200]
* AGOS_AFR420W: AFR420Wp [K07203; EC 2.7.11.1]
* AGOS_ADR331C: ADR331Cp [K07204]
* AGOS_AGL321W: AGL321Wp [K04565; EC 1.15.1.1]
* AGOS_AFR114W: AFR114Wp [K03283]
* AGOS_AER187W: AER187Wp [K03283]
* AGOS_ABL174C: ABL174Cp [K03283]
* AGOS_AGR395W: AGR395Wp [K06067; EC 3.5.1.98]
* AGOS_AEL089C: AEL089Cp [K12762]
* AGOS_AAL162C: AAL162Cp [K01768; EC 4.6.1.1]
* AGOS_ABR089C: ABR089Cp [K09468]
* AGOS_ACR218W: ACR218Wp [K12767; EC 2.7.11.36]
* AGOS_ADL389W: ADL389Wp [K19800; EC 2.7.11.1]
* AGOS_AGL036C: AGL036Cp [K03695]
* AGOS_AEL223C: AEL223Cp [K03695]
* AGOS_AFR466C: AFR466Cp [K01440; EC 3.5.1.19]
* AGOS_AEL013C: AEL013Cp [K11121; EC 2.3.1.286]
* AGOS_AGL018C: AGL018Cp [K11121; EC 2.3.1.286]
* AGOS_AGL118W: AGL118Wp [K11121; EC 2.3.1.286]
* AGOS_AEL229W: AEL229Wp [K11121; EC 2.3.1.286]
